# Carubv10017413m.g targets

Organism: Capsella rubella
Source: PlantRegMap
Method: promoter motif matches that lie in conserved elements or pass the FunTFBS conservation filter

Targets with a functional binding site (FunTFBS) (6):
Carubv10003456m.g, Carubv10007288m.g, Carubv10013565m.g, Carubv10013107m.g, Carubv10010901m.g, Carubv10016959m.g

Targets with a motif in a conserved element (72):
Carubv10000378m.g Carubv10000769m.g Carubv10000967m.g Carubv10001004m.g Carubv10001173m.g Carubv10002036m.g Carubv10002392m.g Carubv10002506m.g Carubv10002691m.g Carubv10003047m.g Carubv10003138m.g Carubv10003276m.g Carubv10003401m.g Carubv10003822m.g Carubv10004551m.g Carubv10004602m.g Carubv10005090m.g Carubv10005548m.g Carubv10005881m.g Carubv10006056m.g Carubv10006357m.g Carubv10006484m.g Carubv10006773m.g Carubv10008416m.g Carubv10009198m.g
Carubv10009555m.g Carubv10009709m.g Carubv10010145m.g Carubv10010516m.g Carubv10010682m.g Carubv10010802m.g Carubv10011119m.g Carubv10011880m.g Carubv10012777m.g Carubv10012806m.g Carubv10013453m.g Carubv10013740m.g Carubv10013886m.g Carubv10014147m.g Carubv10015260m.g Carubv10015655m.g Carubv10015856m.g Carubv10015943m.g Carubv10016078m.g Carubv10016632m.g Carubv10017617m.g Carubv10017640m.g Carubv10017656m.g Carubv10018329m.g Carubv10018471m.g
Carubv10018718m.g Carubv10019513m.g Carubv10019533m.g Carubv10021246m.g Carubv10021448m.g Carubv10021706m.g Carubv10022336m.g Carubv10022881m.g Carubv10023039m.g Carubv10024236m.g Carubv10024519m.g Carubv10025033m.g Carubv10025050m.g Carubv10025554m.g Carubv10026036m.g Carubv10026168m.g Carubv10026214m.g Carubv10026770m.g Carubv10027084m.g Carubv10027633m.g Carubv10027974m.g Carubv10028296m.g
